A KEGG organism pathway
Organism: Actinacidiphila bryophytorum (Prokaryotes > Bacteria > Actinomycetota > Actinacidiphila)
Projected from a reference pathway through KEGG orthologs, so not all of it need apply to this organism.

Reactions
- L-Proline => L-Prolyl-[pcp]. L-Proline + Peptidyl-carrier protein + ATP <=> L-Prolyl-[pcp] + AMP + Diphosphate (R06746, EC 6.2.1.53). Catalysed by L-proline---[L-prolyl-carrier protein] ligase: NYE86_17005.
- L-Prolyl-[pcp] => Pyrrole-2-carbonyl-[pcp]. L-Prolyl-[pcp] + 2 Electron-transferring flavoprotein <=> Pyrrole-2-carbonyl-[pcp] + 2 Reduced electron-transferring flavoprotein (R06747, EC 1.3.8.14). Catalysed by L-prolyl-PCP dehydrogenase: NYE86_17000.
- Malonyl-CoA => Dodecanoyl-[acyl-carrier protein]. Malonyl-CoA + Acetyl-CoA <=> Dodecanoyl-[acyl-carrier protein] (R11671). Catalysed by 3-oxoacyl-[acyl-carrier protein] reductase: NYE86_03640, NYE86_10360, fabG (NYE86_10450), fabG (NYE86_14745), fabG (NYE86_15495), NYE86_21730, NYE86_27530, NYE86_32120; [acyl-carrier-protein] S-malonyltransferase: NYE86_07685, fabD (NYE86_22995).

The pathway described above: Prodigiosin biosynthesis - Actinacidiphila bryophytorum
KEGG pathway abry00333
Class: Metabolism > Biosynthesis of other secondary metabolites
